D-mannose degradation

Organism: Boechera stricta
Source: BstrictaCyc enzyme list, placed on PMN pathways by enzyme name (computationally predicted pathway/genome database)

Reaction steps:
1. an [HPr protein]-Nπ-phospho-L-histidine [in] + D-mannopyranose [out] => D-mannopyranose 6-phosphate [in] + an [HPr]-L-histidine [in] (EC 2.7.1.191; TRANS-RXN-165; location: inner membrane (sensu Gram-negative Bacteria))
   no enzyme is linked to this step in the database
2. D-mannopyranose 6-phosphate <=> β-D-fructofuranose 6-phosphate (EC 5.3.1.8; MANNPISOM-RXN)
   enzyme: mannose-6-phosphate isomerase, encoded by Bostr.26959s0201, Bostr.1460s0175

Genes (2): Bostr.26959s0201, Bostr.1460s0175

Identifier: MANNCAT-PWY
Pathway class: D-Mannose-Degradation
Linked pathways: β-D-fructofuranose 6-phosphate -> glycolysis II (from fructose 6-phosphate)
Evidence in the reference record: experimental

Summary (from the reference record of this pathway):
Note: The existence of this pathway has been computationally predicted in more than one plant species. The set of predicted target species can be identified by clicking on the computer icon in the upper right corner of the pathway page and reading the CURATOR11 references. Preliminary reviews by PMN curators, based on various criteria, indicate that the pathway might be relevant in the predicted target species. Nevertheless, experimental evidence to support the existence of this pathway in these species was not found through a literature scan. General Information: There is no convincing evidence for the occurence of free mannose in plants other than during the breakdown of reserve mannans of seeds and the storage mannans of certain vegetative organs. Release of free mannose from storage polymers requires the cooperative activity of α-glycosidases, β-mannanases and β-mannosidases (for review, see ). Nevertheless, D-mannose is a common constituent of carbohydrates and glycoproteins in the cell wall. Following a study of two hexokinases (HKs) in spinach (hexokinases I and II), which were shown to have very low apparent Km values for mannose and high mannokinase activity, it was postulated that those enzymes might contribute to an apparent lack of free mannose in green leaves. In general, mannose is transported into the cell and phosphorylated by HK with an efficiency comparable to glucose. However, the metabolism of α-D-mannose 6-phosphate by either hexose phosphate isomerase (as depicted in this pathway; EC 5.3.1.8) or hexose-6-phosphate dehydrogenase is inefficient (for review, see [PMID 7827498]).
